Integrated stress response (ISR) signaling pathway - Arcanobacterium buesumense
KEGG pathway arca04156
Organism: Arcanobacterium buesumense (Prokaryotes > Bacteria > Actinomycetota > Arcanobacterium)
The steps and any description are KEGG's general ones. This genome's genes are matched to them by orthology.
Class: Cellular Processes > Cell growth and death

[Genes]
* HC352_02040: tRNA-Met [K14230]
* HC352_03355: tRNA-Ile [K14230]
* HC352_07275: tRNA-Met [K14230]
* dnaK (HC352_00805): molecular chaperone DnaK [K04043]
* groL (HC352_08040): chaperonin GroEL [K04077; EC 5.6.1.7]
